A KEGG organism pathway
Organism: Methylorubrum extorquens DM4 (Prokaryotes > Bacteria > Alphaproteobacteria > Methylorubrum)
Derived from the reference map by orthology, which does not show that the pathway is active here.

[Reactions]
5-Fluoromuconolactone => 2-Maleylacetate. 5-Fluoromuconolactone + H2O <=> 2-Maleylacetate + Hydrofluoric acid (R08120, EC 3.1.1.45). Catalysed by carboxymethylenebutenolidase: METDI2487.
4-Fluoromuconolactone => 2-Maleylacetate. 4-Fluoromuconolactone + H2O <=> 2-Maleylacetate + Hydrofluoric acid (R08121, EC 3.1.1.45). Catalysed by carboxymethylenebutenolidase: METDI2487.

[Compounds on the reference map, across all species]
Catechol; 2-Maleylacetate; 2-Chlorobenzoate; 2-Fluorobenzoate; 3-Fluorobenzoate; 4-Chlorobenzoate; 4-Fluorobenzoate; 4-Fluorobenzoyl-CoA; 4-Hydroxybenzoyl-CoA; 3,5-Dibromo-4-hydroxybenzoate; Bromoxynil; 4-Chlorobenzoyl-CoA; 2,4-Dichlorobenzoate; 2,4-Dichlorobenzoyl-CoA; Fluorobenzene; 3,5-Dibromo-4-hydroxybenzamide; 2,6-Dibromophenol; 2,6-Dibromohydroquinone; 2-Bromomaleylacetate; 3-Fluorocatechol; 4-Fluorocatechol; 3-Fluoro-cis,cis-muconate; 2-Fluoro-cis,cis-muconate; 4-Fluoromuconolactone; 5-Fluoromuconolactone; 3-Fluorocyclohexadiene-cis,cis-1,2-diol-1-carboxylate; 5-Fluorocyclohexadiene-cis,cis-1,2-diol-1-carboxylate; 4-Fluorocyclohexadiene-cis,cis-1,2-diol-1-carboxylate; 6-Fluorocyclohexadiene-cis,cis-1,2-diol-1-carboxylate; 2-Fluorocyclohexadiene-cis,cis-1,2-diol-1-carboxylate; 4-Fluorocyclohexadiene-cis,cis-1,2-diol; 1-Fluorocyclohexadiene-cis,cis-1,2-diol

Name of this pathway: Fluorobenzoate degradation - Methylorubrum extorquens DM4
KEGG pathway mdi00364
Class: Metabolism > Xenobiotics biodegradation and metabolism

[Related pathways]
Benzoate degradation
